A KEGG organism pathway
Organism: Agelaius tricolor (tricolored blackbird) (Eukaryotes > Animals > Birds > Passeriformes)
Derived from the reference map by orthology, which does not show that the pathway is active here.
Only part of this genome's gene assignments is listed here.

Reaction sequence 1:
(1) trans,trans-Farnesyl diphosphate => Presqualene diphosphate. 2 trans,trans-Farnesyl diphosphate <=> Diphosphate + Presqualene diphosphate (R00702, EC 2.5.1.21). Catalysed by farnesyl-diphosphate farnesyltransferase: FDFT1 (139599880).
(2) Presqualene diphosphate => Squalene. Presqualene diphosphate + NADPH + H+ <=> Diphosphate + Squalene + NADP+ (R02872, EC 2.5.1.21). Catalysed by farnesyl-diphosphate farnesyltransferase: FDFT1.
(3) Squalene => (S)-2,3-Epoxysqualene. Squalene + Oxygen + [Reduced NADPH---hemoprotein reductase] <=> (S)-2,3-Epoxysqualene + [Oxidized NADPH---hemoprotein reductase] + H2O (R02874, EC 1.14.14.17). Catalysed by squalene monooxygenase: SQLE (139587448).
(4) (S)-2,3-Epoxysqualene <=> Lanosterol (R03199, EC 5.4.99.7). Catalysed by lanosterol synthase: LSS (139593491).
(5) Lanosterol => 4,4-Dimethyl-5alpha-cholesta-8,14,24-trien-3beta-ol. Lanosterol + 3 [Reduced NADPH---hemoprotein reductase] + 3 Oxygen <=> 4,4-Dimethyl-5alpha-cholesta-8,14,24-trien-3beta-ol + Formate + 3 [Oxidized NADPH---hemoprotein reductase] + 4 H2O (R05640, EC 1.14.14.154). Catalysed by sterol 14alpha-demethylase: CYP51A1 (139590966).
(6) 4,4-Dimethyl-5alpha-cholesta-8,14,24-trien-3beta-ol => 14-Demethyllanosterol. 14-Demethyllanosterol + NADP+ <=> 4,4-Dimethyl-5alpha-cholesta-8,14,24-trien-3beta-ol + NADPH + H+ (R05639, EC 1.3.1.70). Catalysed by Delta14-sterol reductase: 139586843; Delta14-sterol reductase (lamin-B receptor): LBR (139587615).
(7) 14-Demethyllanosterol => 4alpha-Methylzymosterol-4-carboxylate. 14-Demethyllanosterol + 6 Ferrocytochrome b5 + 3 Oxygen + 6 H+ <=> 4alpha-Methylzymosterol-4-carboxylate + 6 Ferricytochrome b5 + 4 H2O (R07509, EC 1.14.18.9). Catalysed by methylsterol monooxygenase: MSMO1 (139592329).
(8) 4alpha-Methylzymosterol-4-carboxylate => 3-Keto-4-methylzymosterol. 4alpha-Methylzymosterol-4-carboxylate + NADP+ <=> 3-Keto-4-methylzymosterol + NADPH + H+ + CO2 (R07494, EC 1.1.1.170). Catalysed by sterol-4alpha-carboxylate 3-dehydrogenase (decarboxylating): NSDHL (139597442).
(9) 3-Keto-4-methylzymosterol => 4alpha-Methylzymosterol. 3-Keto-4-methylzymosterol + NADPH + H+ <=> 4alpha-Methylzymosterol + NADP+ (R07495, EC 1.1.1.270). Catalysed by 17beta-estradiol 17-dehydrogenase / 3beta-hydroxysteroid 3-dehydrogenase: HSD17B7 (139594083).
(10) 4alpha-Methylzymosterol => 4alpha-Carboxy-5alpha-cholesta-8,24-dien-3beta-ol. 4alpha-Methylzymosterol + 6 Ferrocytochrome b5 + 3 Oxygen + 6 H+ <=> 4alpha-Carboxy-5alpha-cholesta-8,24-dien-3beta-ol + 6 Ferricytochrome b5 + 4 H2O (R12403, EC 1.14.18.9). Catalysed by methylsterol monooxygenase: MSMO1.
(11) 4alpha-Carboxy-5alpha-cholesta-8,24-dien-3beta-ol => Zymosterone. 4alpha-Carboxy-5alpha-cholesta-8,24-dien-3beta-ol + NADP+ <=> Zymosterone + NADPH + H+ + CO2 (R12404, EC 1.1.1.170). Catalysed by sterol-4alpha-carboxylate 3-dehydrogenase (decarboxylating): NSDHL.
(12) Zymosterone => Zymosterol. Zymosterone + NADPH + H+ <=> Zymosterol + NADP+ (R12405, EC 1.1.1.270). Catalysed by 17beta-estradiol 17-dehydrogenase / 3beta-hydroxysteroid 3-dehydrogenase: HSD17B7.
(13) Zymosterol <=> 5alpha-Cholest-8-en-3beta-ol. Zymosterol + NADPH + H+ <=> 5alpha-Cholest-8-en-3beta-ol + NADP+ (R07498, EC 1.3.1.72). Catalysed by Delta24-sterol reductase: DHCR24 (139594542).
(14) 5alpha-Cholest-8-en-3beta-ol => Lathosterol. Lathosterol <=> 5alpha-Cholest-8-en-3beta-ol (R03353, EC 5.3.3.5). Catalysed by cholestenol Delta-isomerase: 139587155.
(15) Lathosterol => 7-Dehydrocholesterol. Lathosterol + 2 Ferrocytochrome b5 + Oxygen + 2 H+ <=> 7-Dehydrocholesterol + 2 Ferricytochrome b5 + 2 H2O (R07215, EC 1.14.19.20). Catalysed by Delta7-sterol 5-desaturase: SC5D (139600955).
(16) 7-Dehydrocholesterol => Cholesterol. Cholesterol + NAD+ <=> 7-Dehydrocholesterol + NADH + H+ (R01451, EC 1.3.1.21). Catalysed by 7-dehydrocholesterol reductase: DHCR7 (139585509). Alternatively: Cholesterol + NADP+ <=> 7-Dehydrocholesterol + NADPH + H+ (R01456, EC 1.3.1.21). Catalysed by 7-dehydrocholesterol reductase: DHCR7.

Reaction sequence 2:
(1) 7-Dehydrocholesterol => Vitamin D3. 7-Dehydrocholesterol + hn <=> Vitamin D3 (R03311). Non-enzymatic.
(2) Vitamin D3 => Calcidiol. Calcidiol + [Oxidized NADPH---hemoprotein reductase] + H2O <=> Vitamin D3 + [Reduced NADPH---hemoprotein reductase] + Oxygen (R03611, EC 1.14.14.24). Catalysed by vitamin D 25-hydroxylase: CYP2R1 (139590353).
(3) Calcidiol => Calcitriol. Calcidiol + 2 Reduced adrenal ferredoxin + 2 H+ + Oxygen <=> Calcitriol + Oxidized adrenal ferredoxin + H2O (R03610, EC 1.14.15.18). Catalysed by calcidiol 1-monooxygenase (25-hydroxyvitamin D3 1alpha-hydroxylase): CYP27B1 (139604804).

Further reactions:
* Obtusifoliol => 4alpha-Methyl-5alpha-ergosta-8,14,24(28)-trien-3beta-ol. Obtusifoliol + 3 [Reduced NADPH---hemoprotein reductase] + 3 Oxygen <=> 4alpha-Methyl-5alpha-ergosta-8,14,24(28)-trien-3beta-ol + Formate + 3 [Oxidized NADPH---hemoprotein reductase] + 4 H2O (R05731, EC 1.14.14.154). Catalysed by sterol 14alpha-demethylase: CYP51A1.
* 4alpha-Methyl-5alpha-ergosta-8,14,24(28)-trien-3beta-ol => 4alpha-Methylfecosterol. 4alpha-Methyl-5alpha-ergosta-8,14,24(28)-trien-3beta-ol + NADPH + H+ <=> 4alpha-Methylfecosterol + NADP+ (R07483, EC 1.3.1.70). Catalysed by Delta14-sterol reductase: 139586843.
* 4alpha-Methylfecosterol <=> 24-Methylenelophenol (R07484, EC 5.3.3.5). Catalysed by cholestenol Delta-isomerase: 139587155.
* Delta7-Avenasterol => 5-Dehydroavenasterol. Delta7-Avenasterol + 2 Ferrocytochrome b5 + Oxygen + 2 H+ <=> 5-Dehydroavenasterol + 2 Ferricytochrome b5 + 2 H2O (R07486, EC 1.14.19.20). Catalysed by Delta7-sterol 5-desaturase: SC5D.
* 5-Dehydroavenasterol <=> Isofucosterol (R07487, EC 1.3.1.21). Catalysed by 7-dehydrocholesterol reductase: DHCR7.
* Isofucosterol => beta-Sitosterol. Isofucosterol + NADPH + H+ <=> beta-Sitosterol + NADP+ (R07488, EC 1.3.1.-). Catalysed by Delta24-sterol reductase: DHCR24.
* Episterol => 5-Dehydroepisterol. Episterol + 2 Ferrocytochrome b5 + Oxygen + 2 H+ <=> 5-Dehydroepisterol + 2 Ferricytochrome b5 + 2 H2O (R07491, EC 1.14.19.20). Catalysed by Delta7-sterol 5-desaturase: SC5D.
* 5-Dehydroepisterol <=> 24-Methylenecholesterol (R07492, EC 1.3.1.21). Catalysed by 7-dehydrocholesterol reductase: DHCR7.
* 24-Methylenecholesterol => Campesterol. 24-Methylenecholesterol + NADPH + H+ <=> Campesterol + NADP+ (R07493, EC 1.3.1.-). Catalysed by Delta24-sterol reductase: DHCR24.
* Episterol => 5,7,24(28)-Ergostatrienol. Episterol + 2 Ferrocytochrome b5 + Oxygen + 2 H+ <=> 5,7,24(28)-Ergostatrienol + 2 Ferricytochrome b5 + 2 H2O (R07505). Catalysed by Delta7-sterol 5-desaturase: SC5D.
* 24-Methylenecholesterol => 24-epi-Campesterol. 24-Methylenecholesterol + NADPH + H+ <=> 24-epi-Campesterol + NADP+ (R11096, EC 1.3.1.-). Catalysed by Delta24-sterol reductase: DHCR24.
* Lanosterol <=> 24,25-Dihydrolanosterol. Lanosterol + NADPH + H+ <=> 24,25-Dihydrolanosterol + NADP+ (R03689, EC 1.3.1.72). Catalysed by Delta24-sterol reductase: DHCR24.
* Lanosterol => 4,4-Dimethyl-5alpha-cholesta-8,14,24-trien-3beta-ol. Lanosterol + 6 Reduced ferredoxin + 6 H+ + 3 Oxygen <=> 4,4-Dimethyl-5alpha-cholesta-8,14,24-trien-3beta-ol + Formate + 6 Oxidized ferredoxin + 4 H2O (R12323, EC 1.14.15.36). Catalysed by sterol 14alpha-demethylase: CYP51A1.
* 14-Demethyllanosterol <=> 4,4-Dimethyl-5alpha-cholesta-8-en-3beta-ol. 14-Demethyllanosterol + NADPH + H+ <=> 4,4-Dimethyl-5alpha-cholesta-8-en-3beta-ol + NADP+ (R07499, EC 1.3.1.72). Catalysed by Delta24-sterol reductase: DHCR24.
* Zymosterol <=> 5alpha-Cholesta-7,24-dien-3beta-ol (R04804, EC 5.3.3.5). Catalysed by cholestenol Delta-isomerase: 139587155.
* 7-Dehydrodesmosterol <=> 7-Dehydrocholesterol. 7-Dehydrodesmosterol + NADPH + H+ <=> 7-Dehydrocholesterol + NADP+ (R07507, EC 1.3.1.72). Catalysed by Delta24-sterol reductase: DHCR24.
* Lathosterol <=> 5alpha-Cholesta-7,24-dien-3beta-ol. Lathosterol + NADP+ <=> 5alpha-Cholesta-7,24-dien-3beta-ol + NADPH + H+ (R05703, EC 1.3.1.72). Catalysed by Delta24-sterol reductase: DHCR24.
* Cholesterol <=> Desmosterol. Cholesterol + NADP+ <=> Desmosterol + H+ + NADPH (R01457, EC 1.3.1.72). Catalysed by Delta24-sterol reductase: DHCR24.
* Cholesterol <=> Cholesterol ester. Acyl-CoA + Cholesterol <=> CoA + Cholesterol ester (R01461, EC 2.3.1.26). Catalysed by sterol O-acyltransferase: SOAT1 (139594158).
* Calcidiol => Secalciferol. Calcidiol + 2 Reduced adrenal ferredoxin + 2 H+ + Oxygen <=> Secalciferol + 2 Oxidized adrenal ferredoxin + H2O (R09516, EC 1.14.15.16). Catalysed by vitamin D3 24-hydroxylase: CYP24A1 (139599444).
* Calcitriol => Calcitetrol. Calcitriol + 2 Reduced adrenal ferredoxin + 2 H+ + Oxygen <=> Calcitetrol + 2 Oxidized adrenal ferredoxin + H2O (R09515, EC 1.14.15.16). Catalysed by vitamin D3 24-hydroxylase: CYP24A1.

The pathway described above: Steroid biosynthesis - Agelaius tricolor (tricolored blackbird)
KEGG pathway atrc00100
Class: Metabolism > Lipid metabolism

Modules complete in this genome:
* Cholecalciferol biosynthesis (M00103)
* Cholesterol biosynthesis, FPP => cholesterol (M00101)
